# Predicted complex BPIFC-METTL21C
Organism: Homo sapiens
Complex Portal accession: CPX-15645

Components:
METTL21C (Protein-lysine methyltransferase METTL21C, UniProt Q5VZV1)
BPIFC (BPI fold-containing family C protein, UniProt Q8NFQ6)

hu.MAP: huMAP3_02302.1
Evidence: machine learning method evidence used in automatic assertion (ECO:0008004)